Alanine and aspartate metabolism in Alloprevotella tannerae ATCC 51259
Subsystem of AGORA2 Alloprevotella tannerae ATCC 51259, a genome-scale metabolic model of Alloprevotella tannerae ATCC 51259, version 2.01. It holds 4 reactions and 7 genes.

- L-alanine ⇌ D-alanine in the cytosol. Alanine Racemase (EC 5.1.1.1), encoded by g.2651.peg.954. Rhea 20252; KEGG R00401; MetaNetX MNXR95693.
- 2 D-alanine + ATP → ADP + D-Alanyl-D-alanine + H+ + phosphate in the cytosol. D-alanine--D-alanine ligase (EC 6.3.2.4), no gene assigned. MetaNetX MNXR614.
- L-aspartate → Fumarate + Ammonium in the cytosol. L-aspartase (EC 4.3.1.1), encoded by g.2651.peg.456 or g.2651.peg.3909. Rhea 16604; KEGG R00490; MetaNetX MNXR96099.
- 2-Oxoglutarate + L-aspartate ⇌ L-glutamate + Oxaloacetate in the cytosol. Aspartate Transaminase (EC 2.6.1.1), encoded by g.2651.peg.4433 or g.2651.peg.3447 or g.2651.peg.4730 or g.2651.peg.2698. Rhea 21827; KEGG R00355; MetaNetX MNXR96079.